Organism: Flavobacterium rivulicola. Proteins placed by automatic annotation (unreviewed entries).

Other members. Genes: fahA (HKT18_12645, A0A7Y3W006)

Pathway: L-phenylalanine degradation (amino-acid degradation) in Flavobacterium rivulicola.
